Hydrolases: acting on ester bonds (EC 3.1) in the metabolic network rhea_CHLRE of Chlamydomonas reinhardtii (Chlamydomonas smithii)

- D-sedoheptulose 1,7-bisphosphate + H2O <=> D-sedoheptulose 7-phosphate + phosphate [generic compartment 1]. Genes: S17P_CHLRE. EC 3.1.3.37, 3.1.3.11
- arylsulfatase (type I): sulfate + a phenol <=> an aryl sulfate + H2O [generic compartment 1]. Genes: ARS_CHLRE. EC 3.1.6.1
- phosphatidylglycerophosphatase: a 1,2-diacyl-sn-glycero-3-phospho-(1'-sn-glycerol) + phosphate <=> a 1,2-diacyl-sn-glycero-3-phospho-(1'-sn-glycero-3'-phosphate) + H2O [generic compartment 1]. Genes: CHLRE_04g219900v5. EC 3.1.3.27
